9749 (GEMsforTrophicLevels): Metabolism of other amino acids
Organism: Delphinapterus leucas
22 reactions and 31 genes.

reaction | equation | compartment | EC | gene rule | PMID
HMR_7128 | ATP + H+ + selenate => adenylylselenate + PPi | cytosol | 2.7.7.4 | ENSDLEG00000008121 or PAPSS1 | -
HMR_7129 | adenylylselenate + ATP => 3-phosphoadenylylselenate + ADP + H+ | cytosol | 2.7.1.25 | ENSDLEG00000008121 or PAPSS1 | -
HMR_7130 | 3-phosphoadenylylselenate + NADPH => H+ + NADP+ + PAP + selenite | cytosol | - | - | -
HMR_7131 | 4 H+ + 3 NADPH + selenite <=> 3 H2O + 3 NADP+ + selenide | cytosol | 1.8.1.9 | TXNRD1 or TXNRD3 or TXNRD2 | -
HMR_7132 | ATP + H2O + selenide => AMP + Pi + selenophosphate | cytosol | 2.7.9.3 | SEPHS1 or SEPHS2 | -
HMR_7133 | alanine + H+ + pyridoxal-phosphate + selenide <=> pyridoxine-phosphate + selenocysteine | cytosol | 4.4.1.16 | SCLY | -
HMR_7134 | H2O + selenocystathionine <=> 2-oxobutyrate + H+ + NH3 + selenocysteine | cytosol | 4.4.1.1 | CTH | -
HMR_7137 | H2O + selenomethionine <=> 2-oxobutyrate + H+ + methaneselenol + NH3 | cytosol | 4.4.1.1 | CTH | -
HMR_7140 | H+ + SAH + se-methyl-L-selenocysteine <=> SAM + selenocysteine | cytosol | 2.1.1.9 | - | -
HMR_7135 | H2O + selenocystathionine => selenohomocysteine + serine | cytosol | 4.2.1.22 | CBS | -
HMR_7136 | H2O + se-adenosyl-L-selenohomocysteine <=> adenosine + selenohomocysteine | cytosol | 3.3.1.1 | ENSDLEG00000009905 or AHCYL2 or AHCYL1 | -
HMR_7138 | H+ + NADPH + O2 + selenomethionine => H2O + NADP+ + selenomethionine-se-oxide | cytosol | 1.14.13.8 | ENSDLEG00000010528 or LOC111180129 or ENSDLEG00000017155 or FMO3 or FMO2 or ENSDLEG00000021597 or FMO4 | 17173378, 15037206
HMR_7139 | ATP + H2O + selenomethionine <=> Pi + PPi + se-adenosylselenomethionine | cytosol | 2.5.1.6 | MAT1A or MAT2A or MAT2B | -
HMR_7141 | H2O + se-methyl-L-selenocysteine => H+ + methaneselenol + NH3 + pyruvate | cytosol | 4.4.1.16 | SCLY | -
HMR_7620 | ATP + selenomethionine + tRNA(met) => AMP + PPi + selenomethionyl-tRNA(met) | cytosol | 6.1.1.10 | MARS1 or MARS2 | -
HMR_7647 | D-alanine + H2O + O2 => H+ + H2O2 + NH3 + pyruvate | peroxisome | 1.4.3.3 | DAO | -
HMR_8640 | DNA + se-adenosylselenomethionine => DNA-5-methylcytosine + H+ + se-adenosyl-L-selenohomocysteine | nucleus | 2.1.1.37 | (DNMT1 and DNMT3B) or DNMT3A or TRDMT1 or ENSDLEG00000020995 | -
HMR_8689 | D-arginine + H2O + O2 => 5-guanidino-2-oxopentanoate + H+ + H2O2 + NH3 | peroxisome | 1.4.3.3 | DAO | -
HMR_8690 | D-ornithine + H2O + O2 => 5-amino-2-oxopentanoic acid + H+ + H2O2 + NH3 | peroxisome | 1.4.3.3 | DAO | -
Methionine Synthase | 5-methyl-THF + selenohomocysteine => H+ + THF + selenomethionine | nucleus | 2.1.1.13 | - | -
Methionine Synthase | 5-methyl-THF + selenohomocysteine => H+ + selenomethionine + THF | endoplasmic reticulum | 2.1.1.13 | - | -
Flavin-Containing Monooxygenase | H+ + NADPH + O2 + selenomethionine => H2O + NADP+ + selenomethionine-se-oxide | endoplasmic reticulum | 1.14.13.8 | ENSDLEG00000010528 or LOC111180129 or ENSDLEG00000017155 or FMO3 or FMO2 or ENSDLEG00000021597 or FMO4 | -

Genes: ENSDLEG00000008121, PAPSS1, TXNRD1, TXNRD3, TXNRD2, SEPHS1, SEPHS2, SCLY, CTH, CBS, ENSDLEG00000009905, AHCYL2, AHCYL1, ENSDLEG00000010528, LOC111180129, ENSDLEG00000017155, FMO3, FMO2, ENSDLEG00000021597, FMO4, MAT1A, MAT2A, MAT2B, MARS1, MARS2, DAO, DNMT1, DNMT3B, DNMT3A, TRDMT1, ENSDLEG00000020995